XMP biosynthesis via de novo pathway in Afipia massiliensis

Class: Purine metabolism. Proteins placed by automatic annotation (unreviewed entries).

Sub-pathway: XMP from IMP
Step 1 of 1: IMP dehydrogenase (EC 1.1.1.205). Genes: guaB (YH63_016920, A0A4U6BUX8)
  IMP + NAD(+) + H2O = XMP + NADH + H(+) [RHEA:11708]
